Organism: Rugamonas apoptosis. Proteins placed by automatic annotation (unreviewed entries).

Member: ribonucleoside-diphosphate reductase (EC 1.17.4.1). Genes: H3H39_09205 (A0A7W2F8T8), H3H39_13925 (A0A7W2IL10), H3H39_13920 (A0A7W2IL60)
  a 2'-deoxyribonucleoside 5'-diphosphate + [thioredoxin]-disulfide + H2O = a ribonucleoside 5'-diphosphate + [thioredoxin]-dithiol [RHEA:23252]

Pathway: DNA replication (genetic information processing) in Rugamonas apoptosis.
